Novobiocin biosynthesis in butyrate-producing bacterium SS3/4
Subsystem of Path2Models BMID000000142794, a genome-scale metabolic model of butyrate-producing bacterium SS3/4. It holds 2 reactions and 3 genes.
The model assigns no subsystems; reactions are grouped by the KEGG pathway of their KEGG reaction, so a group may be only a fragment of its pathway. Arrows are two-way because the pipeline did not curate directions.

reaction | equation | compartment | EC | gene rule | PMID
L-tyrosine:2-oxoglutarate aminotransferase | 2-oxoglutarate + L-tyrosine zwitterion ⇌ 3-(4-hydroxyphenyl)pyruvate + L-glutamate | intracellular | 2.6.1.1, 2.6.1.5, 2.6.1.57, 2.6.1.9 | CK3_23090 or CK3_11460 | -
Prephenate:NAD+ oxidoreductase(decarboxylating) | prephenate + NAD(+) ⇌ NADH(2-) + CO(2) + 3-(4-hydroxyphenyl)pyruvate | intracellular | 1.3.1.12, 1.3.1.43, 1.3.1.52 | CK3_24900 | -